Organism: Calamus simplicifolius
Source: MapMan bin assignment (PLAZA 5.0)

ER (ERQC) machinery (37):
CALSI_Maker00002351 CALSI_Maker00002812 CALSI_Maker00008682 CALSI_Maker00009263 CALSI_Maker00011893 CALSI_Maker00013687 CALSI_Maker00015317 CALSI_Maker00021106 CALSI_Maker00021376 CALSI_Maker00021605 CALSI_Maker00021799 CALSI_Maker00023383 CALSI_Maker00023565 CALSI_Maker00024122 CALSI_Maker00024507 CALSI_Maker00024969 CALSI_Maker00026760 CALSI_Maker00026987 CALSI_Maker00027637 CALSI_Maker00028952 CALSI_Maker00029953 CALSI_Maker00031578 CALSI_Maker00031766 CALSI_Maker00032814 CALSI_Maker00037989
CALSI_Maker00041294 CALSI_Maker00041773 CALSI_Maker00042046 CALSI_Maker00042383 CALSI_Maker00042769 CALSI_Maker00044151 CALSI_Maker00046592 CALSI_Maker00046978 CALSI_Maker00048220 CALSI_Maker00048681 CALSI_Maker00049791 CALSI_Maker00049890

Ribosome-associated chaperone activities (13):
CALSI_Maker00004491, CALSI_Maker00008166, CALSI_Maker00009384, CALSI_Maker00010460, CALSI_Maker00021155, CALSI_Maker00028608, CALSI_Maker00031812, CALSI_Maker00035574, CALSI_Maker00037839, CALSI_Maker00038840, CALSI_Maker00038917, CALSI_Maker00039683, CALSI_Maker00046503

Mitochondrial Hsp70 chaperone system (8):
CALSI_Maker00009313, CALSI_Maker00004056, CALSI_Maker00008531, CALSI_Maker00026535, CALSI_Maker00045662, CALSI_Maker00026542, CALSI_Maker00040210, CALSI_Maker00000519

Plastidial Hsp70 chaperone system (9):
CALSI_Maker00031864, CALSI_Maker00017090, CALSI_Maker00045662, CALSI_Maker00050870, CALSI_Maker00008759, CALSI_Maker00032405, CALSI_Maker00048004, CALSI_Maker00011544, CALSI_Maker00015142

Cytosolic Hsp70 chaperone system (33):
CALSI_Maker00010109, CALSI_Maker00021394, CALSI_Maker00030727, CALSI_Maker00035068, CALSI_Maker00034425, CALSI_Maker00008751, CALSI_Maker00029183, CALSI_Maker00045486, CALSI_Maker00015799, CALSI_Maker00019790, CALSI_Maker00035930, CALSI_Maker00011533, CALSI_Maker00013553, CALSI_Maker00019843, CALSI_Maker00048523, CALSI_Maker00038587, CALSI_Maker00001609, CALSI_Maker00011067, CALSI_Maker00049353, CALSI_Maker00020710, CALSI_Maker00022373, CALSI_Maker00014255, CALSI_Maker00002129, CALSI_Maker00021976, CALSI_Maker00001556,
CALSI_Maker00027058, CALSI_Maker00003811, CALSI_Maker00024854, CALSI_Maker00014609, CALSI_Maker00019416, CALSI_Maker00048525, CALSI_Maker00002214, CALSI_Maker00005486

Hsp90 chaperone system (37):
CALSI_Maker00028018, CALSI_Maker00022558, CALSI_Maker00014334, CALSI_Maker00002676, CALSI_Maker00009566, CALSI_Maker00031348, CALSI_Maker00036055, CALSI_Maker00015545, CALSI_Maker00030393, CALSI_Maker00020388, CALSI_Maker00019129, CALSI_Maker00024490, CALSI_Maker00043586, CALSI_Maker00017271, CALSI_Maker00020098, CALSI_Maker00032135, CALSI_Maker00047083, CALSI_Maker00028346, CALSI_Maker00019181, CALSI_Maker00044760, CALSI_Maker00030337, CALSI_Maker00030898, CALSI_Maker00050136, CALSI_Maker00033054, CALSI_Maker00019800,
CALSI_Maker00049001, CALSI_Maker00038267, CALSI_Maker00030897, CALSI_Maker00018727, CALSI_Maker00008567, CALSI_Maker00040624, CALSI_Maker00030402, CALSI_Maker00038389, CALSI_Maker00021304, CALSI_Maker00032672, CALSI_Maker00009564, CALSI_Maker00030338

Hsp60 chaperone system (13):
CALSI_Maker00003619, CALSI_Maker00050604, CALSI_Maker00004847, CALSI_Maker00003729, CALSI_Maker00012929, CALSI_Maker00010180, CALSI_Maker00034793, CALSI_Maker00033376, CALSI_Maker00018142, CALSI_Maker00049625, CALSI_Maker00011557, CALSI_Maker00014152, CALSI_Maker00005699

SmallHsp holdase chaperone activities (37):
CALSI_Maker00048800, CALSI_Maker00015190, CALSI_Maker00046136, CALSI_Maker00031794, CALSI_Maker00015256, CALSI_Maker00047204, CALSI_Maker00029377, CALSI_Maker00029171, CALSI_Maker00042328, CALSI_Maker00001739, CALSI_Maker00007814, CALSI_Maker00048795, CALSI_Maker00042326, CALSI_Maker00045198, CALSI_Maker00008255, CALSI_Maker00029378, CALSI_Maker00019725, CALSI_Maker00020282, CALSI_Maker00029379, CALSI_Maker00034480, CALSI_Maker00026011, CALSI_Maker00031795, CALSI_Maker00004653, CALSI_Maker00047199, CALSI_Maker00011231,
CALSI_Maker00031789, CALSI_Maker00009189, CALSI_Maker00033771, CALSI_Maker00018031, CALSI_Maker00016465, CALSI_Maker00042064, CALSI_Maker00020280, CALSI_Maker00029181, CALSI_Maker00047192, CALSI_Maker00000720, CALSI_Maker00047181, CALSI_Maker00035286

MapMan bin: Protein homeostasis > protein quality control
Identifier: 19.1
Parent bin: Protein homeostasis
Child terms with annotated genes: Protein homeostasis > protein quality control > ER Quality Control (ERQC) machinery (37); Protein homeostasis > protein quality control > ribosome-associated chaperone activities (13); Protein homeostasis > protein quality control > mitochondrial Hsp70 chaperone system (8); Protein homeostasis > protein quality control > plastidial Hsp70 chaperone system (9); Protein homeostasis > protein quality control > cytosolic  Hsp70 chaperone system (33); Protein homeostasis > protein quality control > Hsp90 chaperone system (37); Protein homeostasis > protein quality control > Hsp60 chaperone system (13); Protein homeostasis > protein quality control > smallHsp holdase chaperone activities (37)
